Organism: Halomonas elongata DSM 2581. Proteins placed by automatic annotation (unreviewed entries).

Sub-pathway: (S)-tetrahydrodipicolinate from L-aspartate
Step 1 of 4: aspartate kinase (EC 2.7.2.4). Genes: lysC (HELO_3742, E1V8H0)
  L-aspartate + ATP = 4-phospho-L-aspartate + ADP [RHEA:23776]
Step 2 of 4: aspartate-semialdehyde dehydrogenase (EC 1.2.1.11). Genes: asd (HELO_2235, E1VB58)
  L-aspartate 4-semialdehyde + phosphate + NADP(+) = 4-phospho-L-aspartate + NADPH + H(+) [RHEA:24284]
Step 3 of 4: 4-hydroxy-tetrahydrodipicolinate synthase (EC 4.3.3.7). Genes: dapA (HELO_3580, E1V7M6)
  L-aspartate 4-semialdehyde + pyruvate = (2S,4S)-4-hydroxy-2,3,4,5-tetrahydrodipicolinate + H2O + H(+) [RHEA:34171]
Step 4 of 4: 4-hydroxy-tetrahydrodipicolinate reductase (EC 1.17.1.8). Genes: dapB (HELO_4150, E1VAT5)
  (S)-2,3,4,5-tetrahydrodipicolinate + NADP(+) + H2O = (2S,4S)-4-hydroxy-2,3,4,5-tetrahydrodipicolinate + NADPH + H(+) [RHEA:35331]
  (S)-2,3,4,5-tetrahydrodipicolinate + NAD(+) + H2O = (2S,4S)-4-hydroxy-2,3,4,5-tetrahydrodipicolinate + NADH + H(+) [RHEA:35323]

Sub-pathway: LL-2,6-diaminopimelate from (S)-tetrahydrodipicolinate (succinylase route)
Step 1 of 3: 2,3,4,5-tetrahydropyridine-2,6-dicarboxylate N-succinyltransferase (EC 2.3.1.117). Genes: dapD (HELO_3809, E1V921)
  (S)-2,3,4,5-tetrahydrodipicolinate + succinyl-CoA + H2O = (S)-2-succinylamino-6-oxoheptanedioate + CoA [RHEA:17325]
Step 3 of 3: succinyl-diaminopimelate desuccinylase (EC 3.5.1.18). Genes: dapE (HELO_3810, E1V922)
  N-succinyl-(2S,6S)-2,6-diaminopimelate + H2O = (2S,6S)-2,6-diaminopimelate + succinate [RHEA:22608]

Sub-pathway: DL-2,6-diaminopimelate from LL-2,6-diaminopimelate
Step 1 of 1: diaminopimelate epimerase (EC 5.1.1.7). Genes: dapF (HELO_4259, E1VBI6)
  (2S,6S)-2,6-diaminopimelate = meso-2,6-diaminopimelate [RHEA:15393]

Sub-pathway: L-lysine from DL-2,6-diaminopimelate
Step 1 of 1: diaminopimelate decarboxylase (EC 4.1.1.20). Genes: lysA (HELO_4258, E1VBI5)
  meso-2,6-diaminopimelate + H(+) = L-lysine + CO2 [RHEA:15101]

Pathway: L-lysine biosynthesis via DAP pathway (amino-acid biosynthesis) in Halomonas elongata DSM 2581.
